D-Amino acid metabolism - Nodularia sphaerocarpa
KEGG pathway nsph00470
Organism: Nodularia sphaerocarpa (Prokaryotes > Bacteria > Cyanobacteriota > Nodularia)
Projected from a reference pathway through KEGG orthologs, so not all of it need apply to this organism.
Class: Metabolism > Metabolism of other amino acids

Reactions
L-Alanine <=> D-Alanine (R00401, EC 5.1.1.1). Catalysed by alanine racemase: alr1 (BDGGKGIB_00313).
D-Alanine => D-Alanyl-D-alanine. ATP + 2 D-Alanine <=> ADP + Orthophosphate + D-Alanyl-D-alanine (R01150, EC 6.3.2.4). Catalysed by D-alanine-D-alanine ligase: ddl (BDGGKGIB_03146), vanB (BDGGKGIB_03889).
D-Glutamine => D-Glutamate. D-Glutamine + H2O <=> D-Glutamate + Ammonia (R01579, EC 3.5.1.2). Catalysed by glutaminase: glsA1 (BDGGKGIB_00578), glsA2 (BDGGKGIB_02740); phosphoribosylformylglycinamidine synthase subunit PurQ / glutaminase: purQ (BDGGKGIB_02578).
D-Glutamate => UDP-N-acetylmuramoyl-L-alanyl-D-glutamate. ATP + UDP-N-acetylmuramoyl-L-alanine + D-Glutamate <=> ADP + Orthophosphate + UDP-N-acetylmuramoyl-L-alanyl-D-glutamate (R02783, EC 6.3.2.9). Catalysed by UDP-N-acetylmuramoylalanine--D-glutamate ligase: murD_1 (BDGGKGIB_02934).
D-Glutamate => N-Acetyl-D-glutamate. D-Glutamate + Acetyl-CoA <=> N-Acetyl-D-glutamate + CoA (R13096, EC 2.3.1.-). Catalysed by D-glutamate N-acetyltransferase: BDGGKGIB_00795.
N-Acetyl-D-glutamate <=> N-Acetyl-L-glutamate (R13097, EC 5.1.1.25). Catalysed by L-Ala-D/L-Glu epimerase / N-acetyl-D-glutamate racemase: BDGGKGIB_00794.
L-Glutamate <=> D-Glutamate (R00260, EC 5.1.1.3). Catalysed by glutamate racemase: murI (BDGGKGIB_00346).
LL-2,6-Diaminoheptanedioate <=> meso-2,6-Diaminoheptanedioate (R02735, EC 5.1.1.7). Catalysed by diaminopimelate epimerase: dapF (BDGGKGIB_04474).
meso-2,6-Diaminoheptanedioate => L-Lysine. meso-2,6-Diaminoheptanedioate <=> L-Lysine + CO2 (R00451, EC 4.1.1.20). Catalysed by diaminopimelate decarboxylase: lysA_1 (BDGGKGIB_00012), lysA_2 (BDGGKGIB_00959).
